Fatty acid biosynthesis in Photobacterium malacitanum

Class: Lipid metabolism. Proteins placed by automatic annotation (unreviewed entries).

Member: enoyl-[acyl-carrier-protein] reductase (NADH) (EC 1.3.1.9); trans-2-enoyl-CoA reductase (NAD(+)) (EC 1.3.1.44). Genes: fabV (PMAL9190_00618, A0A1Y6M7R4)
  a 2,3-saturated acyl-[ACP] + NAD(+) = a (2E)-enoyl-[ACP] + NADH + H(+) [RHEA:10240]
  a 2,3-saturated acyl-CoA + NAD(+) = a (2E)-enoyl-CoA + NADH + H(+) [RHEA:18177]
Member: beta-ketoacyl-[acyl-carrier-protein] synthase III (EC 2.3.1.180). Genes: fabH1 (PMAL9190_02181, A0A1Y6MKS9)
  malonyl-[ACP] + acetyl-CoA + H(+) = 3-oxobutanoyl-[ACP] + CO2 + CoA [RHEA:12080]
Member: 3-hydroxyacyl-[acyl-carrier-protein] dehydratase (EC 4.2.1.59); trans-2-decenoyl-[acyl-carrier-protein] isomerase (EC 5.3.3.14). Genes: fabA (PMAL9190_00266, A0A1Y6M5S9)
  a (3R)-hydroxyacyl-[ACP] = a (2E)-enoyl-[ACP] + H2O [RHEA:13097]
  (3R)-hydroxydecanoyl-[ACP] = (2E)-decenoyl-[ACP] + H2O [RHEA:41860]
  (2E)-decenoyl-[ACP] = (3Z)-decenoyl-[ACP] [RHEA:23568]
Member: 3-oxoacyl-[acyl-carrier-protein] reductase (EC 1.1.1.100). Genes: fabG_5 (PMAL9190_02183, A0A1Y6MGZ1)
  a (3R)-hydroxyacyl-[ACP] + NADP(+) = a 3-oxoacyl-[ACP] + NADPH + H(+) [RHEA:17397]
Member: beta-ketoacyl-[acyl-carrier-protein] synthase I (EC 2.3.1.41). Genes: fabB (PMAL9190_02006, A0A1Y6MG87)
  a fatty acyl-[ACP] + malonyl-[ACP] + H(+) = a 3-oxoacyl-[ACP] + holo-[ACP] + CO2 [RHEA:22836]
  (3Z)-decenoyl-[ACP] + malonyl-[ACP] + H(+) = 3-oxo-(5Z)-dodecenoyl-[ACP] + holo-[ACP] + CO2 [RHEA:54940]
Member: beta-ketoacyl-[acyl-carrier-protein] synthase I (EC 2.3.1.41); beta-ketoacyl-[acyl-carrier-protein] synthase II (EC 2.3.1.179). Genes: fabF_4 (PMAL9190_02185, A0A1Y6MGW9)
  a fatty acyl-[ACP] + malonyl-[ACP] + H(+) = a 3-oxoacyl-[ACP] + holo-[ACP] + CO2 [RHEA:22836]
  (9Z)-hexadecenoyl-[ACP] + malonyl-[ACP] + H(+) = 3-oxo-(11Z)-octadecenoyl-[ACP] + holo-[ACP] + CO2 [RHEA:55040]
Other members. Genes: fabF_3 (PMAL9190_01874, A0A1Y6ME60), fabF_2 (PMAL9190_01871, A0A1Y6MGE0), acpP_2 (PMAL9190_02184, A0A1Y6MH08), accB (PMAL9190_03183, A0A1Y6MPR7)
